MapMan bin: Cytoskeleton organisation > microtubular network > Kinesin microtubule-based motor protein activities > motor protein (Kinesin-6)
Species: Solanum lycopersicum
Database: MapMan bin assignment (MapMan store resource 539)
Identifier: 20.1.3.5
Parent bin: Cytoskeleton organisation > microtubular network > Kinesin microtubule-based motor protein activities

Genes assigned to this bin (1):
- Solyc08g042030
